# Nicotinate and nicotinamide metabolism - Oryza glaberrima (African rice)
KEGG pathway ogl00760
Organism: Oryza glaberrima (African rice) (Eukaryotes > Plants > Monocots > Grass family)
Projected from a reference pathway through KEGG orthologs, so not all of it need apply to this organism.
Class: Metabolism > Metabolism of cofactors and vitamins

NAD biosynthesis, aspartate => quinolinate => NAD (module M00115, complete in this genome)
(1) L-Aspartate => Iminoaspartate. L-Aspartate + Oxygen <=> Iminoaspartate + Hydrogen peroxide (R00481, EC 1.4.3.16). Catalysed by L-aspartate oxidase: 127763486.
(2) Iminoaspartate => Quinolinate. Quinolinate + 2 H2O + Orthophosphate <=> Iminoaspartate + Glycerone phosphate (R04292, EC 2.5.1.72). Catalysed by quinolinate synthase: 127757758.
(3) Quinolinate => Nicotinate D-ribonucleotide. Nicotinate D-ribonucleotide + Diphosphate + CO2 <=> Quinolinate + 5-Phospho-alpha-D-ribose 1-diphosphate (R03348, EC 2.4.2.19). Catalysed by nicotinate-nucleotide pyrophosphorylase (carboxylating): 127784567.
(4) Nicotinate D-ribonucleotide <=> Deamino-NAD+. ATP + Nicotinate D-ribonucleotide <=> Diphosphate + Deamino-NAD+ (R03005, EC 2.7.7.1, 2.7.7.18). Catalysed by nicotinamide mononucleotide adenylyltransferase: 127763554, 127784119, 127784120.
(5) Deamino-NAD+ => NAD+. ATP + Deamino-NAD+ + L-Glutamine + H2O <=> AMP + Diphosphate + NAD+ + L-Glutamate (R00257, EC 6.3.5.1). Catalysed by NAD+ synthase (glutamine-hydrolysing): 127779813.

Further reactions
Nicotinate D-ribonucleotide <=> Nicotinate. Nicotinate D-ribonucleotide + Diphosphate + ADP + Orthophosphate <=> Nicotinate + 5-Phospho-alpha-D-ribose 1-diphosphate + ATP + H2O + H+ (R01724, EC 6.3.4.21). Catalysed by nicotinate phosphoribosyltransferase: 127767603, 127770302.
Nicotinate D-ribonucleotide => Nicotinate D-ribonucleoside. Nicotinate D-ribonucleotide + H2O <=> Nicotinate D-ribonucleoside + Orthophosphate (R03346, EC 3.1.3.5, 3.1.3.-). Catalysed by 5'/3'-nucleotidase: 127778482, 127784503; pyrimidine and pyridine-specific 5'-nucleotidase: 127767621.
Nicotinate D-ribonucleoside => Nicotinate. Nicotinate D-ribonucleoside + H2O <=> Nicotinate + D-Ribose (R10046, EC 3.2.2.3). Catalysed by uridine nucleosidase: 127767059, 127781700, 127784162.
Deamino-NAD+ => Nicotinate D-ribonucleotide. Deamino-NAD+ + H2O <=> AMP + Nicotinate D-ribonucleotide (R03004, EC 3.6.1.22, 3.6.1.9). Catalysed by ectonucleotide pyrophosphatase/phosphodiesterase family member 1/3: 127785231; NAD+ diphosphatase: 127775577; ADP-ribose/NAD+ diphosphatase: 127777924.
NAD+ => Nicotinamide D-ribonucleotide. NAD+ + H2O <=> AMP + Nicotinamide D-ribonucleotide (R00103, EC 3.6.1.22, 3.6.1.9). Catalysed by ectonucleotide pyrophosphatase/phosphodiesterase family member 1/3: 127785231; NAD+ diphosphatase: 127775577; ADP-ribose/NAD+ diphosphatase: 127777924.
Nicotinamide D-ribonucleotide <=> NAD+. ATP + Nicotinamide D-ribonucleotide <=> Diphosphate + NAD+ (R00137, EC 2.7.7.1, 2.7.7.18). Catalysed by nicotinamide mononucleotide adenylyltransferase: 127763554, 127784119, 127784120.
NAD+ => NADP+. ATP + NAD+ <=> ADP + NADP+ (R00104, EC 2.7.1.23). Catalysed by NAD+ kinase: 127753799, 127772250, 127773998, 127784879.
NAD+ => Nicotinamide. NAD+ + Histone N6-acetyl-L-lysine + H2O <=> Nicotinamide + Histone-L-lysine + O-Acetyl-ADP-ribose + H+ (R10633, EC 2.3.1.286). Catalysed by NAD-dependent protein deacetylase/lipoamidase sirtuin 4: 127757524, 127757525; NAD-dependent protein deacetylase sirtuin 6: 127770248.
NAD+ => Nicotinamide. NAD+ + Protein N6-acetyl-L-lysine + H2O <=> Nicotinamide + Protein lysine + O-Acetyl-ADP-ribose + H+ (R10634, EC 2.3.1.286). Catalysed by NAD-dependent protein deacetylase/lipoamidase sirtuin 4: 127757524, 127757525; NAD-dependent protein deacetylase sirtuin 6: 127770248.
Nicotinamide D-ribonucleotide => Nicotinamide-beta-riboside. Nicotinamide D-ribonucleotide + H2O <=> Nicotinamide-beta-riboside + Orthophosphate (R02323, EC 3.1.3.5, 3.1.3.-). Catalysed by 5'/3'-nucleotidase: 127778482, 127784503; pyrimidine and pyridine-specific 5'-nucleotidase: 127767621.
Nicotinamide-beta-riboside => Nicotinamide. Nicotinamide-beta-riboside + H2O <=> Nicotinamide + D-Ribose (R01273, EC 3.2.2.3). Catalysed by uridine nucleosidase: 127767059, 127781700, 127784162.

Modules complete in this genome
NAD biosynthesis, aspartate => quinolinate => NAD (M00115)
